Organism: Homo sapiens
Evidence: text mining, prediction, high-throughput screens or automatic expansion of pathway diagrams; not curated as such by hand

Text-mined or predicted regulation:
- EGF (Pro-epidermal growth factor) acts on [this gene product] [BEL-Large-Corpus; PMID 17081983]
- GSK3B (Glycogen synthase kinase-3 beta) acts on [this gene product] [NetworKIN; PMID 17570479]
- MAPK14 (Mitogen-activated protein kinase 14) acts on [this gene product] [NetworKIN; PMID 17570479]
- FOXN1 (Forkhead box protein N1) induces transcription of [this gene product] [ExTRI; PMID 23796711]
- Transcription factors without a cited paper, each regulates transcription of [this gene product]: ARID2, ARID3A, SP1, ZKSCAN1 [ARACNe-GTEx, ReMap, DoRothEA confidence C]; BHLHE22 [JASPAR, ReMap, DoRothEA confidence C]; CEBPA, EGR1, FOXP1, HNF4A, TFAP2C [PAZAR, DoRothEA confidence D]; CTCF, FOXA1, STAT1 [ENCODE-proximal, PAZAR, DoRothEA confidence D]; ELF1, ETV1, ETV4, FOXK2, GABPA, GLYR1, HBP1, IRF1, IRF2, KLF13, MAF, MAZ, MNT, MXI1, NFE2L2, RELB, SMAD5, TBP, TFAP4, TGIF2, YY1, ZBTB7A, ZEB1, ZHX1, ZNF207 [ReMap, DoRothEA confidence D]; ETS1 [PAZAR, ReMap, DoRothEA confidence B]; FOSL1, IRF3 [ENCODE-proximal]; PRDM14 [HOCOMOCO, PAZAR, DoRothEA confidence C]
- Phosphorylation at Ser469 by CDK2 [KEA; PMID 17570479]; GSK3B [KEA; PMID 17570479]; MAPK14 [KEA; PMID 17570479]
- Phosphorylation at Ser1397 by EGF [BEL-Large-Corpus; PMID 17081983]

Target: BAZ2A
Identifier: Q9UIF9
Protein name: Bromodomain adjacent to zinc finger domain protein 2A